sucrose degradation III (sucrose invertase)

Organism: Quercus suber
Source: CorkoakCyc enzyme list, placed on PMN pathways by enzyme name (computationally predicted pathway/genome database)

Reaction steps:
1. sucrose + H2O => β-D-fructofuranose + D-glucopyranose (EC 3.2.1.26, 3.2.1.48; 3.2.1.48-RXN)
   no enzyme is linked to this step in the database
2. D-glucopyranose + ATP => D-glucopyranose 6-phosphate + ADP + H+ (EC 2.7.1.1, 2.7.1.2; GLUCOKIN-RXN)
   enzyme: glucokinase, encoded by LOC111989745, LOC112005808
   enzyme: hexokinase, encoded by LOC112017256, LOC112003465, LOC112003466, LOC112003471, LOC112022089, LOC112007603, LOC112026516, LOC111986519, LOC112037539, LOC111988283
3. α-D-glucose 6-phosphate <=> β-D-fructofuranose 6-phosphate (EC 5.3.1.9; PGLUCISOM-RXN)
   enzyme: glucose-6-phosphate isomerase, encoded by LOC112004913, LOC112026962, LOC112026967, LOC111983306
4. β-D-fructofuranose + ATP => H+ + β-D-fructofuranose 6-phosphate + ADP (EC 2.7.1.4; FRUCTOKINASE-RXN)
   enzyme: fructokinase, encoded by LOC112016310, LOC112016325, LOC112003465, LOC112003466, LOC112003471, LOC112004541, LOC112006890, LOC112027235, LOC111995644, LOC112032488, LOC112033480, LOC112012685
   follows step 1

Genes (25): LOC111989745, LOC112017256, LOC112003465, LOC112003466, LOC112003471, LOC112005808, LOC112022089, LOC112007603, LOC112026516, LOC111986519, LOC112037539, LOC111988283, LOC112004913, LOC112026962, LOC112026967, LOC111983306, LOC112016310, LOC112016325, LOC112004541, LOC112006890, LOC112027235, LOC111995644, LOC112032488, LOC112033480, LOC112012685

Identifier: PWY-621
Synonyms: sucrose mobilization
Pathway class: Sucrose Degradation
Part of: superpathway of sucrose and starch metabolism I (non-photosynthetic tissue)
Evidence in the reference record: computational

Summary (from the reference record of this pathway):
In plants, sucrose is cleaved by either invertase or sucrose synthase. Invertase activity is found in the cytoplasm, vacuole, and apoplast, whereas sucrose cleavage by sucrose synthase is only found in the cytoplasm. Hexoses derived from sucrose degradation are used to meet the energy and substrate requirements for plant growth or are used in the synthesis of fructans, starch, and cellulose.
